Peptidoglycan recycling in Idiomarina xiamenensis 10-D-4

Class: Cell wall biogenesis. Proteins placed by automatic annotation (unreviewed entries).

Member: anhydro-N-acetylmuramic acid kinase (EC 2.7.1.170). Genes: anmK (A10D4_00195, K2KY19)
  1,6-anhydro-N-acetyl-beta-muramate + ATP + H2O = N-acetyl-D-muramate 6-phosphate + ADP + H(+) [RHEA:24952]
Member: UDP-N-acetylmuramate L-alanyl-gamma-D-glutamyl-meso-2,6-diaminoheptanedioate ligase (EC 6.3.2.45). Genes: mpl (A10D4_00065, K2KHG6)
  UDP-N-acetyl-alpha-D-muramate + L-alanyl-gamma-D-glutamyl-meso-2,6-diaminopimelate + ATP = UDP-N-acetyl-alpha-D-muramoyl-L-alanyl-gamma-D-glutamyl-meso-2,6-diaminopimelate + ADP + phosphate + H(+) [RHEA:29563]
Other members. Genes: nagZ (A10D4_09204, K2JHF5)
